Nicotinate and nicotinamide metabolism - Mycolicibacterium moriokaense
KEGG pathway mmor00760
Organism: Mycolicibacterium moriokaense (Prokaryotes > Bacteria > Actinomycetota > Mycolicibacterium)
Derived from the reference map by orthology, which does not show that the pathway is active here.
Class: Metabolism > Metabolism of cofactors and vitamins

NAD biosynthesis, aspartate => quinolinate => NAD (module M00115, complete in this genome):
Step 1: L-Aspartate => Iminoaspartate. L-Aspartate + Oxygen <=> Iminoaspartate + Hydrogen peroxide (R00481, EC 1.4.3.16). Catalysed by L-aspartate oxidase: nadB (MMOR_36750).
Step 2: Iminoaspartate => Quinolinate. Quinolinate + 2 H2O + Orthophosphate <=> Iminoaspartate + Glycerone phosphate (R04292, EC 2.5.1.72). Catalysed by quinolinate synthase: nadA (MMOR_36760).
Step 3: Quinolinate => Nicotinate D-ribonucleotide. Nicotinate D-ribonucleotide + Diphosphate + CO2 <=> Quinolinate + 5-Phospho-alpha-D-ribose 1-diphosphate (R03348, EC 2.4.2.19). Catalysed by nicotinate-nucleotide pyrophosphorylase (carboxylating): nadC (MMOR_36740).
Step 4: Nicotinate D-ribonucleotide <=> Deamino-NAD+. ATP + Nicotinate D-ribonucleotide <=> Diphosphate + Deamino-NAD+ (R03005, EC 2.7.7.18). Catalysed by nicotinate-nucleotide adenylyltransferase: nadD (MMOR_26540).
Step 5: Deamino-NAD+ => NAD+. ATP + Deamino-NAD+ + L-Glutamine + H2O <=> AMP + Diphosphate + NAD+ + L-Glutamate (R00257, EC 6.3.5.1). Catalysed by NAD+ synthase (glutamine-hydrolysing): nadE (MMOR_26410).

Further reactions:
Succinate semialdehyde => Succinate. Succinate semialdehyde + NAD+ + H2O <=> Succinate + NADH + H+ (R00713, EC 1.2.1.16). Catalysed by succinate-semialdehyde dehydrogenase / glutarate-semialdehyde dehydrogenase: MMOR_16130, MMOR_19390.
Succinate semialdehyde => Succinate. Succinate semialdehyde + NADP+ + H2O <=> Succinate + NADPH + H+ (R00714, EC 1.2.1.16, 1.2.1.79). Catalysed by succinate-semialdehyde dehydrogenase / glutarate-semialdehyde dehydrogenase: MMOR_16130, MMOR_19390.
Nicotinate D-ribonucleotide <=> Nicotinate. Nicotinate D-ribonucleotide + Diphosphate + ADP + Orthophosphate <=> Nicotinate + 5-Phospho-alpha-D-ribose 1-diphosphate + ATP + H2O + H+ (R01724, EC 6.3.4.21). Catalysed by nicotinate phosphoribosyltransferase: pncB (MMOR_22490).
Nicotinate D-ribonucleotide => Nicotinate D-ribonucleoside. Nicotinate D-ribonucleotide + H2O <=> Nicotinate D-ribonucleoside + Orthophosphate (R03346, EC 3.1.3.5). Catalysed by 5'-nucleotidase: MMOR_42660.
Nicotinate D-ribonucleoside <=> Nicotinate. Nicotinate D-ribonucleoside + Orthophosphate <=> Nicotinate + alpha-D-Ribose 1-phosphate + H+ (R02295, EC 2.4.2.1). Catalysed by purine-nucleoside phosphorylase: punA (MMOR_51840).
Deamino-NAD+ => Nicotinate D-ribonucleotide. Deamino-NAD+ + H2O <=> AMP + Nicotinate D-ribonucleotide (R03004, EC 3.6.1.22, 3.6.1.9). Catalysed by NAD+ diphosphatase: nudC (MMOR_50430); nucleoside triphosphate diphosphatase: mazG (MMOR_17090).
Nicotinamide => Nicotinate. Nicotinamide + H2O <=> Nicotinate + Ammonia (R01268, EC 3.5.1.19). Catalysed by nicotinamidase/pyrazinamidase: MMOR_06750.
NAD+ => Nicotinamide D-ribonucleotide. NAD+ + H2O <=> AMP + Nicotinamide D-ribonucleotide (R00103, EC 3.6.1.22, 3.6.1.9). Catalysed by NAD+ diphosphatase: nudC; nucleoside triphosphate diphosphatase: mazG.
Nicotinamide D-ribonucleotide <=> NAD+. ATP + Nicotinamide D-ribonucleotide <=> Diphosphate + NAD+ (R00137, EC 2.7.7.18). Catalysed by nicotinate-nucleotide adenylyltransferase: nadD.
NAD+ => NADP+. ATP + NAD+ <=> ADP + NADP+ (R00104, EC 2.7.1.23). Catalysed by NAD+ kinase: ppnK (MMOR_31800).
NAD+ <=> NADP+. NADPH + NAD+ <=> NADP+ + NADH (R00112, EC 1.6.1.1). Catalysed by NAD(P) transhydrogenase: sthA (MMOR_40160).
NAD+ => Nicotinamide. NAD+ + Histone N6-acetyl-L-lysine + H2O <=> Nicotinamide + Histone-L-lysine + O-Acetyl-ADP-ribose + H+ (R10633, EC 2.3.1.286). Catalysed by NAD-dependent protein deacetylase/lipoamidase: sir2 (MMOR_20220).
NAD+ => Nicotinamide. NAD+ + Protein N6-acetyl-L-lysine + H2O <=> Nicotinamide + Protein lysine + O-Acetyl-ADP-ribose + H+ (R10634, EC 2.3.1.286). Catalysed by NAD-dependent protein deacetylase/lipoamidase: sir2.
NAD+ <=> NADP+. NADPH + NAD+ + H+ <=> NADP+ + NADH + H+ (R13176, EC 7.1.1.1). Catalysed by proton-translocating NAD(P)+ transhydrogenase subunit alpha: pntA (MMOR_02860); proton-translocating NAD(P)+ transhydrogenase subunit beta: pntB (MMOR_02870).
Nicotinamide D-ribonucleotide => Nicotinamide-beta-riboside. Nicotinamide D-ribonucleotide + H2O <=> Nicotinamide-beta-riboside + Orthophosphate (R02323, EC 3.1.3.5). Catalysed by 5'-nucleotidase: MMOR_42660.
Nicotinamide-beta-riboside <=> Nicotinamide. Nicotinamide-beta-riboside + Orthophosphate <=> Nicotinamide + alpha-D-Ribose 1-phosphate (R02294, EC 2.4.2.1). Catalysed by purine-nucleoside phosphorylase: punA.

Modules complete in this genome:
NAD biosynthesis, aspartate => quinolinate => NAD (M00115)
